Organism: Venturia inaequalis. Proteins placed by automatic annotation (unreviewed entries).

Sub-pathway: AMP from IMP
Step 1 of 2: adenylosuccinate synthase (EC 6.3.4.4). Genes: EG327_010820 (A0A8H3VUH2)
  IMP + L-aspartate + GTP = N(6)-(1,2-dicarboxyethyl)-AMP + GDP + phosphate + 2 H(+) [RHEA:15753]
Step 2 of 2: adenylosuccinate lyase (EC 4.3.2.2). Genes: EG327_000451 (A0A8H3VKZ1)
  N(6)-(1,2-dicarboxyethyl)-AMP = fumarate + AMP [RHEA:16853]
  (2S)-2-[5-amino-1-(5-phospho-beta-D-ribosyl)imidazole-4-carboxamido]succinate = 5-amino-1-(5-phospho-beta-D-ribosyl)imidazole-4-carboxamide + fumarate [RHEA:23920]

Pathway: AMP biosynthesis via de novo pathway (purine metabolism) in Venturia inaequalis.
